EMBL GEMs Desulfobacter vibrioformis DSM 8776: Nucleotide Salvage Pathway
Organism: Desulfobacter vibrioformis DSM 8776
78 reactions and 52 genes.
The model file names no subsystems; reactions are grouped by the subsystem or pathway that their identifiers have in BiGG, VMH, KEGG or MetaCyc, so a group may be only a fragment of its pathway.

- Adenine + H+ + H2O -> Hypoxanthine + Ammonium in the cytosol. Adenine deaminase (EC 3.5.4.2), no gene assigned.
- H2O + Hypoxanthine + Nicotinamide adenine dinucleotide -> H+ + Nicotinamide adenine dinucleotide - reduced + Xanthine in the cytosol. Hypoxanthine dehydrogenase (EC 1.17.1.4), encoded by WP_035236249.1 or WP_051957766.1.
- H2O + Nicotinamide adenine dinucleotide + Xanthine -> H+ + Nicotinamide adenine dinucleotide - reduced + Urate in the cytosol. Xanthine dehydrogenase (EC 1.17.1.4), encoded by WP_035236249.1 or WP_051957766.1.
- Hypoxanthine + 5-Phospho-alpha-D-ribose 1-diphosphate -> IMP + Diphosphate in the cytosol. Hypoxanthine phosphoribosyltransferase (Hypoxanthine) (EC 2.4.2.8), encoded by WP_035239041.1.
- Deoxyinosine + Phosphate <-> 2-Deoxy-D-ribose 1-phosphate + Hypoxanthine in the cytosol. Purine-nucleoside phosphorylase (Deoxyinosine) (EC 2.4.2.4), no gene assigned.
- Phosphate + Thymidine <-> 2-Deoxy-D-ribose 1-phosphate + Thymine in the cytosol. Thymidine phosphorylase (EC 2.4.2.4), no gene assigned.
- AMP + ATP <-> 2 ADP in the cytosol. Adenylate kinase (EC 2.7.4.3), encoded by WP_035236767.1.
- AMP + GTP <-> ADP + GDP in the cytosol. Adentylate kinase (GTP) (EC 2.7.4.4), encoded by WP_035236767.1.
- ATP -> CAMP + Diphosphate in the cytosol. Adenylate cyclase (EC 4.6.1.1), encoded by WP_035236247.1 or WP_035240453.1 or WP_035240919.1 or WP_035242576.1 or (WP_035238237.1 and WP_035242576.1).
- CAMP + H2O -> AMP + H+ in the cytosol. 3',5'-cyclic-nucleotide phosphodiesterase (EC 3.1.4.53), encoded by WP_035235853.1 or WP_035236125.1.
- ADPribose + H2O -> AMP + 2 H+ + Alpha-D-Ribose 5-phosphate in the cytosol. ADPribose diphosphatase (EC 3.6.1.13), encoded by WP_035235730.1 or WP_035239480.1.
- Adenine + 5-Phospho-alpha-D-ribose 1-diphosphate -> AMP + Diphosphate in the cytosol. Adenine phosphoribosyltransferase (EC 2.4.2.8), encoded by WP_035237621.1.
- 2 ATP + H+ -> P1,P4-Bis(5'-adenosyl) tetraphosphate + Diphosphate in the cytosol. Ap4A synthetase (EC 2.7.7), encoded by WP_035238598.1.
- P1,P4-Bis(5'-adenosyl) tetraphosphate + H2O -> 2 ADP + 2 H+ in the cytosol. Ap4A hydrolase (EC 3.6.1.41), no gene assigned.
- ATP + H+ + H2O -> ITP + Ammonium in the cytosol. ATP amine hydrolysis (spontaneous) (EC 3.5.4.18), spontaneous (no gene).
- AMP + ITP <-> ADP + IDP in the cytosol. Adentylate kinase (ITP), encoded by WP_035236767.1.
- H2O + ITP -> H+ + IMP + Diphosphate in the cytosol. Nucleoside triphosphate pyrophosphorylase (itp) (EC 3.6.1.8), encoded by WP_035238726.1 or WP_051957866.1.
- Cytosine + H+ + H2O -> Ammonium + Uracil in the cytosol. Cytosine deaminase (EC 3.5.4.1), encoded by WP_035237695.1.
- Phosphate + Uridine <-> Alpha-D-Ribose 1-phosphate + Uracil in the cytosol. Pyrimidine-nucleoside phosphorylase (uracil) (EC 2.4.2.3), encoded by WP_035236513.1.
- 5-Phospho-alpha-D-ribose 1-diphosphate + Uracil -> Diphosphate + UMP in the cytosol. Uracil phosphoribosyltransferase (EC 2.4.2.9), encoded by WP_035235586.1 or WP_035237904.1.
- H2O + UMP -> Phosphate + Uridine in the cytosol. 5'-nucleotidase (UMP) (EC 3.1.3.5), encoded by WP_035238032.1.
- ATP + UMP <-> ADP + UDP in the cytosol. UMP kinase (EC 2.7.4.4), encoded by WP_035236819.1 or WP_035236983.1.
- ATP + CMP <-> ADP + CDP in the cytosol. Cytidylate kinase (CMP) (EC 2.7.4.25), encoded by WP_035236983.1.
- ATP + CDP <-> ADP + CTP in the cytosol. Nucleoside-diphosphate kinase (ATP:CDP) (EC 2.7.4.6), encoded by WP_035236767.1 or WP_035236807.1.
- CTP + H2O -> CMP + H+ + Diphosphate in the cytosol. Nucleoside triphosphate pyrophosphorylase (ctp) (EC 3.6.1.8), encoded by WP_035238726.1.
- CTP + Reduced thioredoxin -> DCTP + H2O + Oxidized thioredoxin in the cytosol. Ribonucleoside triphosphate reductase  CTP (EC 1.17.4.2), encoded by WP_035240093.1.
- ATP + DCDP <-> ADP + DCTP in the cytosol. Nucleoside-diphosphate kinase (ATP:dCDP) (EC 2.7.4.6), encoded by WP_035236767.1 or WP_035236807.1.
- DCTP + H2O -> DCMP + H+ + Diphosphate in the cytosol. Nucleoside triphosphate pyrophosphorylase (dctp) (EC 3.6.1.65), encoded by WP_035238726.1.
- ATP + DCMP <-> ADP + DCDP in the cytosol. Cytidylate kinase (dCMP) (EC 2.7.4.25), encoded by WP_035236983.1.
- DCMP + H2O -> Deoxycytidine + Phosphate in the cytosol. 5'-nucleotidase (dCMP) (EC 3.1.3.89), encoded by WP_035238032.1 or WP_035240684.1.
- CDP + Reduced thioredoxin -> DCDP + H2O + Oxidized thioredoxin in the cytosol. Ribonucleoside-diphosphate reductase (CDP) (EC 1.17.4.1), encoded by WP_035239644.1 or WP_035241538.1.
- 2 GTP -> 2 Diphosphate + Cyclic diguanosine monophosphate in the cytosol. Diguanylate cyclase, encoded by WP_035235512.1 or WP_035236498.1 or WP_035237378.1 or WP_035237854.1 or WP_035239547.1 or WP_035239801.1 or WP_035241032.1 or WP_051957901.1 or WP_051957920.1 or WP_051958019.1 or WP_051958034.1 or WP_051958088.1 or WP_084691652.1 or WP_084691790.1.
- GTP + H+ + H2O -> Ammonium + XTP in the cytosol. GTP amine hydrolysis (spontaneous), spontaneous (no gene).
- H2O + XTP -> H+ + Diphosphate + Xanthosine 5'-phosphate in the cytosol. Nucleoside triphosphate pyrophosphorylase (xtp) (EC 3.6.1.66), encoded by WP_051957866.1.
- H2O + Xanthosine 5'-phosphate -> Phosphate + Xanthosine in the cytosol. 5'-nucleotidase (XMP) (EC 3.1.3.5), encoded by WP_035238032.1.
- GTP -> 3',5'-Cyclic GMP + Diphosphate in the cytosol. Guanylate cyclase (EC 4.6.1.2), encoded by WP_035240453.1 or WP_035242576.1.
- 3',5'-Cyclic GMP + H2O -> GMP + H+ in the cytosol. 3',5'-cyclic-nucleotide phosphodiesterase (EC 3.1.4.35), encoded by WP_035235853.1 or WP_035236125.1.
- ATP + GMP <-> ADP + GDP in the cytosol. Guanylate kinase (GMP:ATP) (EC 2.7.4.8), encoded by WP_035240187.1.
- GMP + H2O -> Guanosine + Phosphate in the cytosol. 5'-nucleotidase (GMP) (EC 3.1.3.5), encoded by WP_035238032.1.
- Guanine + 5-Phospho-alpha-D-ribose 1-diphosphate -> GMP + Diphosphate in the cytosol. Guanine phosphoribosyltransferase (EC 2.4.2.8), encoded by WP_035237621.1 or WP_035239041.1.
- H2O + 5-Phosphoguanylyl(3->5)guanosine -> 2 GMP + H+ in the cytosol. Linear diguanylate phosphodiesterase, no gene assigned.
- ATP + GDP <-> ADP + GTP in the cytosol. Nucleoside-diphosphate kinase (ATP:GDP) (EC 2.7.4.6), encoded by WP_035236767.1 or WP_035236807.1.
- ATP + UDP <-> ADP + UTP in the cytosol. Nucleoside-diphosphate kinase (ATP:UDP) (EC 2.7.4.6), encoded by WP_035236767.1 or WP_035236807.1.
- H2O + UTP -> H+ + Diphosphate + UMP in the cytosol. Nucleoside triphosphate pyrophosphorylase (utp) (EC 3.6.1.8), encoded by WP_035238726.1.
- Reduced thioredoxin + UTP -> DUTP + H2O + Oxidized thioredoxin in the cytosol. Ribonucleoside triphosphate reductase  UTP (EC 1.17.4.2), encoded by WP_035240093.1.
- ATP + DUDP <-> ADP + DUTP in the cytosol. Nucleoside-diphosphate kinase (ATP:dUDP) (EC 2.7.4.6), encoded by WP_035236767.1 or WP_035236807.1.
- ATP + H+ + Nicotinate D-ribonucleotide <-> Deamino-NAD+ + Diphosphate in the cytosol. Nicotinate-nucleotide adenylyltransferase (EC 2.7.7.18), encoded by WP_035237398.1 or WP_035238573.1.
- CMP + H2O -> Cytidine + Phosphate in the cytosol. 5'-nucleotidase (CMP) (EC 3.1.3.91), encoded by WP_035238032.1.
- AMP + H2O -> Adenosine + Phosphate in the cytosol. 5'-nucleotidase (AMP) (EC 3.1.3.5), encoded by WP_035238032.1.
- Adenosine + ATP -> ADP + AMP + H+ in the cytosol. Adenosine kinase (EC 2.7.1.74), encoded by WP_035236767.1 or WP_035242594.1.
- GTP + H2O -> GMP + H+ + Diphosphate in the cytosol. Nucleoside triphosphate pyrophosphorylase (gtp) (EC 3.6.1.8), encoded by WP_035235730.1 or WP_035238726.1.
- ATP + H2O -> AMP + H+ + Diphosphate in the cytosol. Nucleoside triphosphate pyrophosphorylase (atp) (EC 3.6.1.8), encoded by WP_035238726.1.
- ADP + Reduced thioredoxin -> DADP + H2O + Oxidized thioredoxin in the cytosol. Ribonucleoside-diphosphate reductase (ADP) (EC 1.17.4.1), encoded by WP_035239644.1 or WP_035241538.1.
- ATP + DAMP <-> ADP + DADP in the cytosol. Deoxyadenylate kinase (EC 2.7.4.3), encoded by WP_035236767.1 or WP_035239003.1.
- ATP + DADP <-> ADP + DATP in the cytosol. Nucleoside-diphosphate kinase (ATP:dADP) (EC 2.7.4.6), encoded by WP_035236767.1 or WP_035236807.1.
- DATP + H+ + H2O -> DITP + Ammonium in the cytosol. DATP amine hydrolysis (spontaneous), spontaneous (no gene).
- DITP + H2O -> DIMP + H+ + Diphosphate in the cytosol. Nucleoside triphosphate pyrophosphorylase (ditp) (EC 3.6.1.66), encoded by WP_035238726.1 or WP_051957866.1.
- DIMP + H2O -> Deoxyinosine + Phosphate in the cytosol. 5'-nucleotidase (dIMP), encoded by WP_035240684.1.
- DATP + H2O -> DAMP + H+ + Diphosphate in the cytosol. Nucleoside triphosphate pyrophosphorylase (datp) (EC 3.6.1.19), encoded by WP_035238726.1.
- DAMP + H2O -> Deoxyadenosine + Phosphate in the cytosol. 5'-nucleotidase (dAMP) (EC 3.1.3.89), encoded by WP_035238032.1 or WP_035240684.1.
- GDP + Reduced thioredoxin -> DGDP + H2O + Oxidized thioredoxin in the cytosol. Ribonucleoside-diphosphate reductase (GDP) (EC 1.17.4.1), encoded by WP_035239644.1 or WP_035241538.1.
- ATP + DGMP <-> ADP + DGDP in the cytosol. Deoxyguanylate kinase (dGMP:ATP) (EC 2.7.4.8), encoded by WP_035240187.1.
- ATP + DGDP <-> ADP + DGTP in the cytosol. Nucleoside-diphosphate kinase (ATP:dGDP) (EC 2.7.4.6), encoded by WP_035236767.1 or WP_035236807.1.
- DGTP + H2O -> DGMP + H+ + Diphosphate in the cytosol. Nucleoside triphosphate pyrophosphorylase (dgtp) (EC 3.6.1.19), encoded by WP_035235730.1 or WP_035238726.1.
- DGMP + H2O -> Deoxyguanosine + Phosphate in the cytosol. 5'-nucleotidase (dGMP) (EC 3.1.3.89), encoded by WP_035238032.1 or WP_035240684.1.
- DGTP + H2O -> Deoxyguanosine + Inorganic triphosphate in the cytosol. Nucleoside triphosphate tripolyhydrolase (EC 3.1.5.1), encoded by WP_035236185.1.
- Reduced thioredoxin + UDP -> DUDP + H2O + Oxidized thioredoxin in the cytosol. Ribonucleoside-diphosphate reductase (UDP) (EC 1.17.4.1), encoded by WP_035239644.1 or WP_035241538.1.
- ATP + DUMP <-> ADP + DUDP in the cytosol. Uridylate kinase (dUMP) (EC 2.7.4.9), encoded by WP_035236819.1 or WP_035236983.1 or WP_035238005.1.
- ATP + Reduced thioredoxin -> DATP + H2O + Oxidized thioredoxin in the cytosol. Ribonucleoside triphosphate reductase  ATP (EC 1.17.4.2), encoded by WP_035240093.1.
- GTP + Reduced thioredoxin -> DGTP + H2O + Oxidized thioredoxin in the cytosol. Ribonucleoside triphosphate reductase  GTP (EC 1.17.4.2), encoded by WP_035240093.1.
- ATP + DTMP <-> ADP + DTDP in the cytosol. DTMP kinase (EC 2.7.4.9), encoded by WP_035238005.1.
- ATP + DTDP <-> ADP + DTTP in the cytosol. Nucleoside-diphosphate kinase (ATP:dTDP) (EC 2.7.4.6), encoded by WP_035236767.1 or WP_035236807.1.
- DTTP + H2O -> DTMP + H+ + Diphosphate in the cytosol. Nucleoside triphosphate pyrophosphorylase (dttp) (EC 3.6.1.19), encoded by WP_035238726.1.
- DTMP + H2O -> Phosphate + Thymidine in the cytosol. 5'-nucleotidase (dTMP) (EC 3.1.3.89), encoded by WP_035238032.1 or WP_035240684.1.
- ATP + Thymidine -> ADP + DTMP + H+ in the cytosol. Thymidine kinase (ATP:thymidine) (EC 2.7.1.21), encoded by WP_035238005.1.
- ATP + Deoxyuridine -> ADP + DUMP + H+ in the cytosol. Deoxyuridine kinase (ATP:Deoxyuridine) (EC 2.7.1.21), no gene assigned.
- DUMP + H2O -> Deoxyuridine + Phosphate in the cytosol. 5'-nucleotidase (dUMP) (EC 3.1.3.89), encoded by WP_035238032.1 or WP_035240684.1.
- DUMP + 5,10-Methylenetetrahydrofolate -> 7,8-Dihydrofolate + DTMP in the cytosol. Thymidylate synthase (EC 2.1.1.45), encoded by WP_035238290.1 or WP_035238713.1.